Organism: Elaeis guineensis
Source: MapMan bin assignment (PLAZA 5.0)

Genes assigned to this bin (2):
- p5.00_sc00126_p0068
- p5.00_sc00018_p0073

MapMan bin: Vesicle trafficking > endocytic trafficking > ESCRT-mediated sorting > ESCRT-II complex > component VPS25
Identifier: 22.4.1.2.2
Parent bin: Vesicle trafficking > endocytic trafficking > ESCRT-mediated sorting > ESCRT-II complex
